Tyrosine metabolism in Actinomyces timonensis DSM 23838
Subsystem of AGORA2 Actinomyces timonensis DSM 23838, a genome-scale metabolic model of Actinomyces timonensis DSM 23838, version 2.01. It holds 3 reactions and 5 genes.

1. Arogenate dehydrogenase (NAD+) (L_AROND), EC 1.3.1.43
   L-Arogenate + NAD+ <=> CO2 + NADH + L-tyrosine  (cytosol)
   Genes: A1QA_RS0108925

2. Arogenate dehydrogenase (NADP+) (L_ARONR), EC 1.3.1.78
   L-Arogenate + NADP+ <=> CO2 + NADPH + L-tyrosine  (cytosol)
   Genes: A1QA_RS0108925

3. Tyrosine Transaminase (TYRTA), EC 2.6.1.1, 2.6.1.5, 2.6.1.57, 2.6.1.9
   2-Oxoglutarate + L-tyrosine <=> 3-(4-hydroxyphenyl)pyruvate + L-glutamate  (cytosol)
   Genes: (A1QA_RS0102560 or A1QA_RS0109930) or (A1QA_RS0104790 and A1QA_RS0100200)